Organism: Pan paniscus
Source: Rat Genome Database Pathway Ontology annotations
Evidence codes: ISO sequence orthology

Genes annotated directly: ISO from SMPDB (27):
AKR1C3, ALOX12, ALOX12B, ALOX15, ALOX5, CBR1, CYP2B6, CYP2C8, CYP2E1, CYP2J2, CYP2U1, CYP4A11, CYP4F3, CYP4F8, EPHX2, GGT1, GPX1, LOC100971127, LTA4H, LTC4S, PRXL2B, PTGDS, PTGES, PTGIS, PTGS1,
PTGS2, TBXAS1

Pathway: etodolac pharmacodynamics pathway
The pathway of etodolac-target interaction and of the biochemical or physiological responses to drug. The drug is a cyclooxygenase (COX) inhibitor with a preference for COX-2 enzyme. Genetic variations can cause differences in the response of the organism to the drug.
Identifier: PW:0002042
Parent terms: is a etodolac drug pathway
